# Streptomycin biosynthesis - Ralstonia mannitolilytica
KEGG pathway rmn00521
Organism: Ralstonia mannitolilytica (Prokaryotes > Bacteria > Betaproteobacteria > Ralstonia)
The steps and any description are KEGG's general ones. This genome's genes are matched to them by orthology.
Only part of this genome's gene assignments is listed here.
Class: Metabolism > Biosynthesis of other secondary metabolites

dTDP-L-Rha biosynthesis, Glc-1P => dTDP-L-Rha (module M00793, complete in this genome)
Step 1: D-Glucose 1-phosphate => dTDP-glucose. dTTP + D-Glucose 1-phosphate <=> Diphosphate + dTDP-glucose (R02328, EC 2.7.7.24). Catalysed by glucose-1-phosphate thymidylyltransferase: TK49_07475.
Step 2: dTDP-glucose => dTDP-4-oxo-6-deoxy-D-glucose. dTDP-glucose <=> dTDP-4-oxo-6-deoxy-D-glucose + H2O (R06513, EC 4.2.1.46). Catalysed by dTDP-glucose 4,6-dehydratase: TK49_07465.
Step 3: dTDP-4-oxo-6-deoxy-D-glucose <=> dTDP-4-dehydro-beta-L-rhamnose (R06514, EC 5.1.3.13). Catalysed by dTDP-4-dehydrorhamnose 3,5-epimerase: TK49_07480.
Step 4: dTDP-4-dehydro-beta-L-rhamnose => dTDP-L-rhamnose. dTDP-L-rhamnose + NADP+ <=> dTDP-4-dehydro-beta-L-rhamnose + NADPH + H+ (R02777, EC 1.1.1.133). Catalysed by dTDP-4-dehydrorhamnose reductase: TK49_07470.

Further reactions
- D-Glucose 1-phosphate <=> D-Glucose 6-phosphate (R08639, EC 5.4.2.2). Catalysed by phosphomannomutase / phosphoglucomutase: TK49_07530.
- 1D-myo-Inositol 3-phosphate => myo-Inositol. 1D-myo-Inositol 3-phosphate + H2O <=> myo-Inositol + Orthophosphate (R01187, EC 3.1.3.25). Catalysed by myo-inositol-1(or 4)-monophosphatase: TK49_09890.
- D-Glucose => D-Glucose 6-phosphate. ATP + D-Glucose <=> ADP + D-Glucose 6-phosphate (R00299, EC 2.7.1.2). Catalysed by glucokinase: TK49_18590.

Modules complete in this genome
- dTDP-L-Rha biosynthesis, Glc-1P => dTDP-L-Rha (M00793)
